One subsystem of EMBL GEMs Enterovibrio coralii CAIM 912, a genome-scale metabolic model of Enterovibrio coralii CAIM 912: 29 reactions and 26 genes.
The model file names no subsystems; reactions are grouped by the subsystem or pathway that their identifiers have in BiGG, VMH, KEGG or MetaCyc, so a group may be only a fragment of its pathway.

1. Murein D,D-endopeptidase (murein3px4p) (periplasm)
   H2O + Two disacharide linked murein units, tripeptide crosslinked tetrapeptide (A2pm->D-ala) (middle of chain) => Two linked disacharide tetrapeptide and tripeptide murein units (uncrosslinked, middle of chain)  (periplasm)
   Genes: WP_067420163.1 or WP_083539432.1

2. Murein lytic transglycosylase (murein4p3p) (periplasm)
   Two linked disacharide tetrapeptide and tripeptide murein units (uncrosslinked, middle of chain) => N-Acetyl-D-glucosamine(anhydrous)N-Acetylmuramyl-tripeptide + N-Acetyl-D-glucosamine(anhydrous)N-Acetylmuramyl-tetrapeptide  (periplasm)
   Genes: WP_067415682.1 or WP_067416444.1 or WP_067419788.1 or WP_067419965.1 or WP_083539572.1

3. N-Acetyl-D-glucosamine(anhydrous)N-Acetylmuramyl-tripeptide amidase (periplasm)
   N-Acetyl-D-glucosamine(anhydrous)N-Acetylmuramyl-tripeptide + H2O => L-alanine-D-glutamate-meso-2,6-diaminoheptanedioate + N-Acetyl-D-glucosamine(anhydrous)N-Acetylmuramic acid  (periplasm)
   Genes: WP_067419437.1

4. Tripeptide (LalaDgluMdap) transport via ABC system (periplasm)
   ATP [cytosol] + H2O [cytosol] + L-alanine-D-glutamate-meso-2,6-diaminoheptanedioate [periplasm] => L-alanine-D-glutamate-meso-2,6-diaminoheptanedioate [cytosol] + ADP [cytosol] + H+ [cytosol] + Phosphate [cytosol]
   Genes: WP_067410973.1 and WP_067414380.1 and WP_067414383.1 and WP_067414386.1 and WP_067414389.1

5. L-alanyl-gamma-D-glutamyl-meso-diaminopimelate hydrolase
   L-alanine-D-glutamate-meso-2,6-diaminoheptanedioate + H2O => Meso-2,6-Diaminoheptanedioate + L-alanine-D-glutamate  (cytosol)

6. L-alanyl-gamma-glutamate epimerase, EC 5.1.1.20
   L-alanine-D-glutamate <=> L-alanine-L-glutamate  (cytosol)
   Genes: WP_067410724.1

7. L-alanyl-gamma-L-glutamate peptidase, EC 3.4.13.18
   L-alanine-L-glutamate + H2O => L-Alanine + L-Glutamate  (cytosol)
   Genes: WP_067420066.1

8. GlcNAc-anhMurNAc transport in via proton symport (periplasm)
   N-Acetyl-D-glucosamine(anhydrous)N-Acetylmuramic acid [periplasm] + H+ [periplasm] => N-Acetyl-D-glucosamine(anhydrous)N-Acetylmuramic acid [cytosol] + H+ [cytosol]
   Genes: WP_067420053.1

9. N-Acetyl-D-glucosamine(anhydrous)N-Acetylmuramyl beta -1,4-N-acetylglucosaminidase
   N-Acetyl-D-glucosamine(anhydrous)N-Acetylmuramic acid + H2O => N-Acetyl-D-glucosamine + 1,6-anhydrous-N-Acetylmuramate  (cytosol)
   Genes: WP_067419321.1

10. N-acetylglucosamine kinase, EC 2.7.1.59
   N-Acetyl-D-glucosamine + ATP => N-Acetyl-D-glucosamine 6-phosphate + ADP + H+  (cytosol)
   Genes: WP_067419229.1

11. 1,6-anhydrous-N-Acetylmuramate kinase
   1,6-anhydrous-N-Acetylmuramate + ATP + H2O => N-acetylmuramate 6-phosphate + ADP + H+  (cytosol)
   Genes: WP_083539546.1

12. GlcNAc-anhMurNAc tripeptide transport in via proton symport (periplasm)
   N-Acetyl-D-glucosamine(anhydrous)N-Acetylmuramyl-tripeptide [periplasm] + H+ [periplasm] => N-Acetyl-D-glucosamine(anhydrous)N-Acetylmuramyl-tripeptide [cytosol] + H+ [cytosol]
   Genes: WP_067420053.1

13. N-Acetyl-D-glucosamine(anhydrous)N-Acetylmuramyl-tripeptide amidase
   N-Acetyl-D-glucosamine(anhydrous)N-Acetylmuramyl-tripeptide + H2O => L-alanine-D-glutamate-meso-2,6-diaminoheptanedioate + N-Acetyl-D-glucosamine(anhydrous)N-Acetylmuramic acid  (cytosol)
   Genes: WP_067419732.1

14. N-Acetyl-D-glucosamine(anhydrous)N-Acetylmuramyl-tripeptide beta -1,4-N-acetylglucosaminidase
   N-Acetyl-D-glucosamine(anhydrous)N-Acetylmuramyl-tripeptide + H2O => N-Acetyl-D-glucosamine + 1,6-anhydrous-N-Acetylmuramyl-tripeptide  (cytosol)
   Genes: WP_067419321.1

15. Anhydrous-N-Acetylmuramyl-tripeptide amidase
   1,6-anhydrous-N-Acetylmuramyl-tripeptide + H2O => L-alanine-D-glutamate-meso-2,6-diaminoheptanedioate + 1,6-anhydrous-N-Acetylmuramate  (cytosol)
   Genes: WP_067419732.1

16. N-Acetyl-D-glucosamine(anhydrous)N-Acetylmuramyl-tetrapeptide amidase (periplasm)
   N-Acetyl-D-glucosamine(anhydrous)N-Acetylmuramyl-tetrapeptide + H2O => L-alanine-D-glutamate-meso-2,6-diaminoheptanedioate-D-alanine + N-Acetyl-D-glucosamine(anhydrous)N-Acetylmuramic acid  (periplasm)
   Genes: WP_067419437.1

17. Tetrapeptide (LalaDgluMdapDala) transport via ABC system (periplasm)
   ATP [cytosol] + H2O [cytosol] + L-alanine-D-glutamate-meso-2,6-diaminoheptanedioate-D-alanine [periplasm] => L-alanine-D-glutamate-meso-2,6-diaminoheptanedioate-D-alanine [cytosol] + ADP [cytosol] + H+ [cytosol] + Phosphate [cytosol]
   Genes: WP_067414376.1 and WP_067414380.1 and WP_067414383.1 and WP_067414386.1 and WP_067414389.1

18. Tetrapeptide L,D-carboxypeptidase
   L-alanine-D-glutamate-meso-2,6-diaminoheptanedioate-D-alanine + H2O => L-alanine-D-glutamate-meso-2,6-diaminoheptanedioate + D-Alanine  (cytosol)

19. GlcNAc-anhMurNAc tetrapeptide transport in via proton symport (periplasm)
   N-Acetyl-D-glucosamine(anhydrous)N-Acetylmuramyl-tetrapeptide [periplasm] + H+ [periplasm] => N-Acetyl-D-glucosamine(anhydrous)N-Acetylmuramyl-tetrapeptide [cytosol] + H+ [cytosol]
   Genes: WP_067420053.1

20. N-Acetyl-D-glucosamine(anhydrous)N-Acetylmuramyl-tetrapeptide amidase
   N-Acetyl-D-glucosamine(anhydrous)N-Acetylmuramyl-tetrapeptide + H2O => L-alanine-D-glutamate-meso-2,6-diaminoheptanedioate-D-alanine + N-Acetyl-D-glucosamine(anhydrous)N-Acetylmuramic acid  (cytosol)
   Genes: WP_067419732.1

21. N-Acetyl-D-glucosamine(anhydrous)N-Acetylmuramyl-tetrapeptide beta -1,4-N-acetylglucosaminidase
   N-Acetyl-D-glucosamine(anhydrous)N-Acetylmuramyl-tetrapeptide + H2O => N-Acetyl-D-glucosamine + 1,6-anhydrous-N-Acetylmuramyl-tetrapeptide  (cytosol)
   Genes: WP_067419321.1

22. Anhydrous-N-Acetylmuramyl-tetrapeptide amidase
   1,6-anhydrous-N-Acetylmuramyl-tetrapeptide + H2O => L-alanine-D-glutamate-meso-2,6-diaminoheptanedioate-D-alanine + 1,6-anhydrous-N-Acetylmuramate  (cytosol)
   Genes: WP_067419732.1

23. Murein D,D-endopeptidase (murein5px4p) (periplasm)
   H2O + Two disacharide linked murein units, pentapeptide crosslinked tetrapeptide (A2pm->D-ala) (middle of chain) => Two linked disacharide pentapeptide and tetrapeptide murein units (uncrosslinked, middle of chain)  (periplasm)
   Genes: WP_067420163.1 or WP_083539432.1

24. Murein D,D-endopeptidase (murein4px4px4p) (periplasm)
   H2O + Three disacharide linked murein units (tetrapeptide crosslinked tetrapeptide (A2pm->D-ala) & tetrapeptide corsslinked tetrapeptide (A2pm->D-ala)) (middle of chain) => Three disacharide linked murein units (tetrapeptide crosslinked tetrapeptide (A2pm->D-ala), one uncrosslinked tetrapaptide) (middle of chain)  (periplasm)
   Genes: WP_067420163.1 or WP_083539432.1

25. Murein lytic transglycosylase (murein4px4p4p) (periplasm)
   Three disacharide linked murein units (tetrapeptide crosslinked tetrapeptide (A2pm->D-ala), one uncrosslinked tetrapaptide) (middle of chain) => N-Acetyl-D-glucosamine(anhydrous)N-Acetylmuramyl-tetrapeptide + Two disacharide linked murein units, tetrapeptide corsslinked tetrapeptide (A2pm->D-ala) (middle of chain)  (periplasm)
   Genes: WP_067415682.1 or WP_067416444.1 or WP_067419788.1 or WP_067419965.1 or WP_083539572.1

26. Murein D,D-endopeptidase (murein4px4p) (periplasm)
   H2O + Two disacharide linked murein units, tetrapeptide corsslinked tetrapeptide (A2pm->D-ala) (middle of chain) => Two linked disacharide tetrapeptide murein units (uncrosslinked, middle of chain)  (periplasm)
   Genes: WP_067420163.1 or WP_083539432.1

27. Murein lytic transglycosylase (murein4p4p) (periplasm)
   Two linked disacharide tetrapeptide murein units (uncrosslinked, middle of chain) => 2 N-Acetyl-D-glucosamine(anhydrous)N-Acetylmuramyl-tetrapeptide  (periplasm)
   Genes: WP_067415682.1 or WP_067416444.1 or WP_067419788.1 or WP_067419965.1 or WP_083539572.1

28. Murein L,D-endopeptidase (murein5px3p) (periplasm)
   H2O + Two disacharide linked murein units, pentapeptide corsslinked tripeptide (A2pm->A2pm) (middle of chain) => Two linked disacharide pentapeptide and tripeptide murein units (uncrosslinked, middle of chain)  (periplasm)
   Genes: WP_067412697.1 or WP_067414567.1 or WP_067415719.1 or WP_067419952.1 or WP_067419963.1

29. Murein lytic transglycosylase (murein3p3p) (periplasm)
   Two linked disacharide tripeptide murein units (uncrosslinked, middle of chain) => 2 N-Acetyl-D-glucosamine(anhydrous)N-Acetylmuramyl-tripeptide  (periplasm)
   Genes: WP_067415682.1 or WP_067416444.1 or WP_067419788.1 or WP_067419965.1 or WP_083539572.1

Subsystem: Murein Recycling